Flp/Tad pili in Paraurantiacibacter namhicola JCM 16345

Genome GCF_001687545.1 (Alphaproteobacteria); 9 of 12 orthologous groups present.

- CpaA, Flp/Tad pilus assembly peptidase CpaA/TadV (COG4960): A6F65_RS11375 (WP_067788867.1, 164 aa)
- CpaB, Flp/Tad pilus assembly protein CpaB/RcpC (COG3745): A6F65_RS11380 (WP_067788870.1, 369 aa)
- CpaC, Flp/Tad pilus assembly secretin CpaC/RcpA (COG4964): A6F65_RS11385 (WP_067788873.1, 527 aa)
- CpaE, Flp/Tad pilus assembly ATPase CpaE/TadZ, contains N-terminal REC/TadZ_N domain (COG4963): A6F65_RS11395 (WP_067788881.1, 431 aa)
- CpaF, Flp/Tad pilus assembly ATPase CpaF/TadA (COG4962): A6F65_RS05975 (WP_205631906.1, 512 aa)
- Flp, Flp/Tad pilus pilin protein Flp (COG3847): A6F65_RS09340 (WP_067788091.1, 63 aa), A6F65_RS09345 (WP_067788093.1, 57 aa)
- TadB, Flp/Tad pilus assembly platform protein TadB (COG4965): A6F65_RS11400 (WP_067788891.1, 323 aa)
- TadC, Flp/Tad pilus assembly platform protein TadC (COG2064): A6F65_RS11405 (WP_067788897.1, 337 aa)
- TadE, Flp/Tad pilus assembly protein TadE/TadG (TadG includes C-terminal von Willebrand factor A (vWFA) domain) (COG4961): A6F65_RS03740 (WP_083989191.1, 215 aa), A6F65_RS08585 (WP_237164794.1, 467 aa), A6F65_RS08590 (WP_067787811.1, 151 aa), A6F65_RS08595 (WP_067787813.1, 163 aa), A6F65_RS08605 (WP_169817015.1, 197 aa)
Not found in this genome: RcpB (COG6008), TadD (COG5010), TadF (COG6007)
